A KEGG organism pathway
Organism: Pseudomonas fuscovaginae (Prokaryotes > Bacteria > other Gammaproteobacteria > Pseudomonas)
Genes are placed on KEGG's reference pathway by orthology. The organism may not use every step.
Only part of this genome's gene assignments is listed here.

Reactions
L-Methionine => S-Adenosyl-L-methionine. Orthophosphate + Diphosphate + S-Adenosyl-L-methionine <=> ATP + L-Methionine + H2O (R00177, EC 2.5.1.6). Catalysed by S-adenosylmethionine synthetase: metK (NLK61_15700).
cis-beta-D-Glucosyl-2-hydroxycinnamate => cis-2-Hydroxycinnamate. cis-beta-D-Glucosyl-2-hydroxycinnamate + H2O <=> cis-2-Hydroxycinnamate + D-Glucose (R04998, EC 3.2.1.21). Catalysed by beta-glucosidase: bglX (NLK61_06210).
3-Dehydroshikimate => 3,5-Dehydroshikimate. 3-Dehydroshikimate + NADP+ <=> 3,5-Dehydroshikimate + NADPH + H+ (R12885, EC 1.1.1.25). Catalysed by shikimate dehydrogenase: aroE (NLK61_13150).

The pathway described above: Biosynthesis of various plant secondary metabolites - Pseudomonas fuscovaginae
KEGG pathway pfuv00999
Class: Metabolism > Biosynthesis of other secondary metabolites
